Nitrotoluene degradation - Undibacterium sp. KW1
KEGG pathway und00633
Organism: Undibacterium sp. KW1 (Prokaryotes > Bacteria > Betaproteobacteria > Undibacterium)
Genes are placed on KEGG's reference pathway by orthology. The organism may not use every step.
Only part of this genome's gene assignments is listed here.
Class: Metabolism > Xenobiotics biodegradation and metabolism

Reactions:
- Trinitrotoluene => 4-Hydroxylamino-2,6-dinitrotoluene. Trinitrotoluene + 2 NADPH + 2 H+ <=> 4-Hydroxylamino-2,6-dinitrotoluene + 2 NADP+ + H2O (R08014, EC 1.-.-.-). Catalysed by N-ethylmaleimide reductase: nemA (UNDKW_5843).
- Trinitrotoluene => 4-Hydroxylamino-2,6-dinitrotoluene. Trinitrotoluene + 2 NADH + 2 H+ <=> 4-Hydroxylamino-2,6-dinitrotoluene + 2 NAD+ + H2O (R08017, EC 1.-.-.-). Catalysed by N-ethylmaleimide reductase: nemA.
- Trinitrotoluene => 2-Hydroxylamino-4,6-dinitrotoluene. Trinitrotoluene + 2 NADH + 2 H+ <=> 2-Hydroxylamino-4,6-dinitrotoluene + 2 NAD+ + H2O (R08042, EC 1.-.-.-). Catalysed by N-ethylmaleimide reductase: nemA.
- 2,4-Dinitrotoluene => 4-Methyl-5-nitrocatechol. 2,4-Dinitrotoluene + NADH + Oxygen + H+ <=> 4-Methyl-5-nitrocatechol + NAD+ + Nitrite (R09233, EC 1.14.12.24). Catalysed by naphthalene 1,2-dioxygenase ferredoxin component: ndoA (UNDKW_4639); naphthalene 1,2-dioxygenase ferredoxin reductase component: UNDKW_4644.
